Organism: Sphaerisporangium rubeum. Proteins placed by automatic annotation (unreviewed entries).

Sub-pathway: 7,8-diaminononanoate from 8-amino-7-oxononanoate (SAM route)
Step 1 of 1: adenosylmethionine--8-amino-7-oxononanoate transaminase (EC 2.6.1.62). Genes: bioA (BJ992_000056, A0A7X0I8L4)
  (8S)-8-amino-7-oxononanoate + S-adenosyl-L-methionine = S-adenosyl-4-methylsulfanyl-2-oxobutanoate + (7R,8S)-7,8-diammoniononanoate [RHEA:16861]

Sub-pathway: biotin from 7,8-diaminononanoate
Step 1 of 2: dethiobiotin synthase (EC 6.3.3.3). Genes: bioD (BJ992_005519, A0A7X0M8P6)
  (7R,8S)-7,8-diammoniononanoate + CO2 + ATP = (4R,5S)-dethiobiotin + ADP + phosphate + 3 H(+) [RHEA:15805]
Step 2 of 2: biotin synthase (EC 2.8.1.6). Genes: bioB (BJ992_005520, A0A7X0MAH7)
  (4R,5S)-dethiobiotin + (sulfur carrier)-SH + 2 reduced [2Fe-2S]-[ferredoxin] + 2 S-adenosyl-L-methionine = (sulfur carrier)-H + biotin + 2 5'-deoxyadenosine + 2 L-methionine + 2 oxidized [2Fe-2S]-[ferredoxin] [RHEA:22060]

Pathway: biotin biosynthesis (cofactor biosynthesis) in Sphaerisporangium rubeum.
